Phosphotransferase system (PTS) - Lentzea guizhouensis
KEGG pathway led02060
Organism: Lentzea guizhouensis (Prokaryotes > Bacteria > Actinomycetota > Lentzea)
Genes are placed on KEGG's reference pathway by orthology. The organism may not use every step.
Class: Environmental Information Processing > Membrane transport

The phosphoenolpyruvate (PEP)-dependent phosphotransferase system (PTS) is a major mechanism used by bacteria for uptake of carbohydrates, particularly hexoses, hexitols, and disaccharides, where the source of energy is from PEP. The PTS consists of two general components, enzyme I (EI) and histidine phosphocarrier protein (HPr), and of membrane-bound sugar specific permeases (enzymes II). Each enzyme II (EII) complex consists of one or two hydrophobic integral membrane domains (domains C and D) and two hydrophilic domains (domains A and B). EII complexes may exist as distinct proteins or as a single multidomain protein. The PTS catalyzes the uptake of carbohydrates and their conversion into their respective phosphoesters during transport. There are four successive phosphoryl transfers in the PTS. Initial autophosphorylation of EI, using PEP as a substrate, is followed by transfer of the phosphoryl group from EI to HPr. EIIA catalyzes the self-phosphoryl transfer from HPr after which the phosphoryl group is transferred to histidine or cysteine residues of EIIB. The sugar is transported through the membrane-bound EIIC and is phosphorylated by the appropriate sugar-specific EIIB.

## Interactions and regulation (reference wiring, genes placed by orthology)
D-Glucose is linked to BBK82_45985 [crr] (relation type not given).
BBK82_45985 [crr] is linked to D-Glucose 6-phosphate (relation type not given).
BBK82_06490 [fruK] is linked to beta-D-Fructose 1,6-bisphosphate (relation type not given).
Maltose/D-Glucose is linked to BBK82_45985 [crr] (relation type not given).
BBK82_45985 [crr] is linked to Maltose 6'-phosphate/D-Glucose 6-phosphate (relation type not given).
Arbutin/Salicin/Cellobiose is linked to BBK82_45985 [crr] (relation type not given).
BBK82_45985 [crr] is linked to Arbutin 6-phosphate/Salicin 6-phosphate/6-Phospho-beta-D-glucosyl-(1,4)-D-glucose (relation type not given).
alpha,alpha-Trehalose is linked to BBK82_45985 [crr] (relation type not given).
BBK82_45985 [crr] is linked to alpha,alpha'-Trehalose 6-phosphate (relation type not given).
N-Acetylmuramate is linked to BBK82_45985 [crr] (relation type not given).
BBK82_45985 [crr] is linked to N-Acetylmuramic acid 6-phosphate (relation type not given).

## Genes
BBK82_14715: phosphoenolpyruvate--protein phosphotransferase [K08483; EC 2.7.3.9]
BBK82_45985: PTS glucose transporter subunit IIA [K02777; EC 2.7.1.-]
BBK82_06490: phosphofructokinase [K00882; EC 2.7.1.56]
